DUMP biosynthesis in Dokdonia sinensis

Class: Pyrimidine metabolism. Proteins placed by automatic annotation (unreviewed entries).

Sub-pathway: dUMP from dCTP (dUTP route)
Step 2 of 2: dUTP diphosphatase (EC 3.6.1.23). Genes: dut (EAX61_02440, A0A3M0GGY0)
  dUTP + H2O = dUMP + diphosphate + H(+) [RHEA:10248]
